L-histidine biosynthesis in Hyphomonas jannaschiana VP2

Class: Amino-acid biosynthesis. Proteins placed by automatic annotation (unreviewed entries).

Sub-pathway: L-histidine from 5-phospho-alpha-D-ribose 1-diphosphate
Step 1 of 9: ATP phosphoribosyltransferase (EC 2.4.2.17). Genes: HJA_01560 (A0A059FKK9)
  1-(5-phospho-beta-D-ribosyl)-ATP + diphosphate = 5-phospho-alpha-D-ribose 1-diphosphate + ATP [RHEA:18473]
Step 2 of 9: phosphoribosyl-ATP diphosphatase (EC 3.6.1.31). Genes: hisE (HJA_09574, A0A059FDM6)
  1-(5-phospho-beta-D-ribosyl)-ATP + H2O = 1-(5-phospho-beta-D-ribosyl)-5'-AMP + diphosphate + H(+) [RHEA:22828]
Step 3 of 9: phosphoribosyl-AMP cyclohydrolase (EC 3.5.4.19); phosphoribosyl-ATP diphosphatase (EC 3.6.1.31). Genes: hisI (HJA_08809, A0A059FCV8)
  1-(5-phospho-beta-D-ribosyl)-5'-AMP + H2O = 1-(5-phospho-beta-D-ribosyl)-5-[(5-phospho-beta-D-ribosylamino)methylideneamino]imidazole-4-carboxamide [RHEA:20049]
  1-(5-phospho-beta-D-ribosyl)-ATP + H2O = 1-(5-phospho-beta-D-ribosyl)-5'-AMP + diphosphate + H(+) [RHEA:22828]
Step 4 of 9: 1-(5-phosphoribosyl)-5-[(5-phosphoribosylamino)methylideneamino]imidazole-4-carboxamide isomerase (EC 5.3.1.16). Genes: hisA (HJA_09609, A0A059FD96)
  1-(5-phospho-beta-D-ribosyl)-5-[(5-phospho-beta-D-ribosylamino)methylideneamino]imidazole-4-carboxamide = 5-[(5-phospho-1-deoxy-D-ribulos-1-ylimino)methylamino]-1-(5-phospho-beta-D-ribosyl)imidazole-4-carboxamide [RHEA:15469]
Step 5 of 9: imidazole glycerol-phosphate synthase (EC 4.3.2.10). Genes: hisF (HJA_09584, A0A059FD91)
  5-[(5-phospho-1-deoxy-D-ribulos-1-ylimino)methylamino]-1-(5-phospho-beta-D-ribosyl)imidazole-4-carboxamide + L-glutamine = D-erythro-1-(imidazol-4-yl)glycerol 3-phosphate + 5-amino-1-(5-phospho-beta-D-ribosyl)imidazole-4-carboxamide + L-glutamate + H(+) [RHEA:24793]
Step 5 of 9: imidazole glycerol-phosphate synthase (EC 4.3.2.10); glutaminase (EC 3.5.1.2). Genes: hisH (HJA_09614, A0A059FDK2)
  5-[(5-phospho-1-deoxy-D-ribulos-1-ylimino)methylamino]-1-(5-phospho-beta-D-ribosyl)imidazole-4-carboxamide + L-glutamine = D-erythro-1-(imidazol-4-yl)glycerol 3-phosphate + 5-amino-1-(5-phospho-beta-D-ribosyl)imidazole-4-carboxamide + L-glutamate + H(+) [RHEA:24793]
  L-glutamine + H2O = L-glutamate + NH4(+) [RHEA:15889]
Step 6 of 9: imidazoleglycerol-phosphate dehydratase (EC 4.2.1.19). Genes: hisB (HJA_09639, A0A059FDK6)
  D-erythro-1-(imidazol-4-yl)glycerol 3-phosphate = 3-(imidazol-4-yl)-2-oxopropyl phosphate + H2O [RHEA:11040]
Step 7 of 9: histidinol-phosphate transaminase (EC 2.6.1.9). Genes: hisC (HJA_16809, A0A059F606)
  L-histidinol phosphate + 2-oxoglutarate = 3-(imidazol-4-yl)-2-oxopropyl phosphate + L-glutamate [RHEA:23744]
Step 9 of 9: histidinol dehydrogenase (EC 1.1.1.23). Genes: hisD (HJA_05192, A0A059FG50)
  L-histidinol + 2 NAD(+) + H2O = L-histidine + 2 NADH + 3 H(+) [RHEA:20641]
